Pathway: Citrate cycle (TCA cycle) - Pseudomonas silesiensis
KEGG pathway psil00020
Organism: Pseudomonas silesiensis (Prokaryotes > Bacteria > other Gammaproteobacteria > Pseudomonas)
Genes are placed on KEGG's reference pathway by orthology. The organism may not use every step.
Class: Metabolism > Carbohydrate metabolism

The citrate cycle (TCA cycle, Krebs cycle) is an important aerobic pathway for the final steps of the oxidation of carbohydrates and fatty acids. The cycle starts with acetyl-CoA, the activated form of acetate, derived from glycolysis and pyruvate oxidation for carbohydrates and from beta oxidation of fatty acids. The two-carbon acetyl group in acetyl-CoA is transferred to the four-carbon compound of oxaloacetate to form the six-carbon compound of citrate. In a series of reactions two carbons in citrate are oxidized to CO2 and the reaction pathway supplies NADH for use in the oxidative phosphorylation and other metabolic processes. The pathway also supplies important precursor metabolites including 2-oxoglutarate. At the end of the cycle the remaining four-carbon part is transformed back to oxaloacetate. According to the genome sequence data, many organisms seem to lack genes for the full cycle, but contain genes for specific segments.

Citrate cycle (TCA cycle, Krebs cycle) (module M00009, complete in this genome):
1. Acetyl-CoA + Oxaloacetate <=> Citrate. Citrate + CoA <=> Acetyl-CoA + H2O + Oxaloacetate (R00351, EC 2.3.3.1, 2.3.3.5). Catalysed by citrate synthase: gltA (PMA3_21265); 2-methylcitrate synthase: PMA3_20480.
2. Citrate <=> Isocitrate. Citrate <=> cis-Aconitate + H2O (R01325, EC 4.2.1.3). Catalysed by aconitate hydratase: PMA3_08540; aconitate hydratase 2 / 2-methylisocitrate dehydratase: PMA3_15500. Then: Isocitrate <=> cis-Aconitate + H2O (R01900, EC 4.2.1.3). Catalysed by aconitate hydratase: PMA3_08540; aconitate hydratase 2 / 2-methylisocitrate dehydratase: PMA3_15500. Alternatively: Citrate <=> Isocitrate (R01324, EC 4.2.1.3). Catalysed by aconitate hydratase: PMA3_08540; aconitate hydratase 2 / 2-methylisocitrate dehydratase: PMA3_15500.
3. Isocitrate => 2-Oxoglutarate. Isocitrate + NADP+ <=> Oxalosuccinate + NADPH + H+ (R01899, EC 1.1.1.42). Catalysed by isocitrate dehydrogenase: PMA3_19600, PMA3_19605. Then: Oxalosuccinate <=> 2-Oxoglutarate + CO2 (R00268, EC 1.1.1.42). Catalysed by isocitrate dehydrogenase: PMA3_19600, PMA3_19605. Alternatively: Isocitrate + NADP+ <=> 2-Oxoglutarate + CO2 + NADPH + H+ (R00267, EC 1.1.1.42). Catalysed by isocitrate dehydrogenase: PMA3_19600, PMA3_19605. Alternatively: Isocitrate + NAD+ <=> 2-Oxoglutarate + CO2 + NADH + H+ (R00709, EC 1.1.1.41). Catalysed by isocitrate dehydrogenase (NAD+): PMA3_09505.
4. 2-Oxoglutarate + Enzyme N6-(lipoyl)lysine => [Dihydrolipoyllysine-residue succinyltransferase] S-succinyldihydrolipoyllysine. 2-Oxoglutarate + Thiamin diphosphate <=> 3-Carboxy-1-hydroxypropyl-ThPP + CO2 (R00621, EC 1.2.4.2). Catalysed by 2-oxoglutarate dehydrogenase E1 component: PMA3_21240. Then: 3-Carboxy-1-hydroxypropyl-ThPP + Enzyme N6-(lipoyl)lysine <=> [Dihydrolipoyllysine-residue succinyltransferase] S-succinyldihydrolipoyllysine + Thiamin diphosphate (R03316, EC 1.2.4.2). Catalysed by 2-oxoglutarate dehydrogenase E1 component: PMA3_21240. Alternatively: 2-Oxoglutarate + Enzyme N6-(lipoyl)lysine <=> [Dihydrolipoyllysine-residue succinyltransferase] S-succinyldihydrolipoyllysine + CO2 (R01700, EC 1.2.4.2). Catalysed by 2-oxoglutarate dehydrogenase E1 component: PMA3_21240.
5. [Dihydrolipoyllysine-residue succinyltransferase] S-succinyldihydrolipoyllysine <=> Succinyl-CoA + Enzyme N6-(dihydrolipoyl)lysine. Succinyl-CoA + Enzyme N6-(dihydrolipoyl)lysine <=> CoA + [Dihydrolipoyllysine-residue succinyltransferase] S-succinyldihydrolipoyllysine (R02570, EC 2.3.1.61). Catalysed by 2-oxoglutarate dehydrogenase E2 component (dihydrolipoamide succinyltransferase): PMA3_21235.
6. Enzyme N6-(dihydrolipoyl)lysine <=> Enzyme N6-(lipoyl)lysine. Enzyme N6-(dihydrolipoyl)lysine + NAD+ <=> Enzyme N6-(lipoyl)lysine + NADH + H+ (R07618, EC 1.8.1.4). Catalysed by dihydrolipoyl dehydrogenase: PMA3_15775, PMA3_21230.
7. Succinyl-CoA <=> Succinate. ATP + Succinate + CoA <=> ADP + Orthophosphate + Succinyl-CoA (R00405, EC 6.2.1.5). Catalysed by succinyl-CoA synthetase alpha subunit: PMA3_21220; succinyl-CoA synthetase beta subunit: sucC (PMA3_21225). Alternatively: Succinyl-CoA + Acetate <=> Acetyl-CoA + Succinate (R10343, EC 2.8.3.18). Catalysed by succinyl-CoA:acetate CoA-transferase: PMA3_00250.
8. Succinate <=> Fumarate. Quinone + Succinate <=> Hydroquinone + Fumarate (R02164, EC 1.3.5.1). Catalysed by succinate dehydrogenase flavoprotein subunit: sdhA (PMA3_21250); succinate dehydrogenase iron-sulfur subunit: sdhB (PMA3_21245); succinate dehydrogenase cytochrome b subunit: PMA3_21260; succinate dehydrogenase membrane anchor subunit: PMA3_21255.
9. Fumarate <=> (S)-Malate. (S)-Malate <=> Fumarate + H2O (R01082, EC 4.2.1.2). Catalysed by fumarate hydratase, class I: PMA3_23445; fumarate hydratase, class II: PMA3_06890, aspA (PMA3_25125).
10. (S)-Malate => Oxaloacetate. (S)-Malate + Quinone <=> Oxaloacetate + Hydroquinone (R00361, EC 1.1.5.4). Catalysed by malate dehydrogenase (quinone): PMA3_03865, PMA3_17085.

Pyruvate oxidation, pyruvate => acetyl-CoA (module M00307, complete in this genome):
1. Pyruvate + Thiamin diphosphate => 2-(alpha-Hydroxyethyl)thiamine diphosphate. Pyruvate + Thiamin diphosphate <=> 2-(alpha-Hydroxyethyl)thiamine diphosphate + CO2 (R00014, EC 1.2.4.1). Catalysed by pyruvate dehydrogenase E1 component: aceE (PMA3_01770), PMA3_16490.
2. 2-(alpha-Hydroxyethyl)thiamine diphosphate + Enzyme N6-(lipoyl)lysine <=> [Dihydrolipoyllysine-residue acetyltransferase] S-acetyldihydrolipoyllysine + Thiamin diphosphate (R03270, EC 1.2.4.1). Catalysed by pyruvate dehydrogenase E1 component: aceE, PMA3_16490.
3. [Dihydrolipoyllysine-residue acetyltransferase] S-acetyldihydrolipoyllysine <=> Acetyl-CoA + Enzyme N6-(dihydrolipoyl)lysine. Acetyl-CoA + Enzyme N6-(dihydrolipoyl)lysine <=> CoA + [Dihydrolipoyllysine-residue acetyltransferase] S-acetyldihydrolipoyllysine (R02569, EC 2.3.1.12). Catalysed by pyruvate dehydrogenase E2 component (dihydrolipoyllysine-residue acetyltransferase): PMA3_01765.
Alternative to steps 1-3: Pyruvate => Acetyl-CoA. Pyruvate + CoA + NAD+ <=> Acetyl-CoA + CO2 + NADH + H+ (R00209, EC 1.2.1.104). Catalysed by pyruvate dehydrogenase E1 component: aceE, PMA3_16490; dihydrolipoyl dehydrogenase: PMA3_15775, PMA3_21230; pyruvate dehydrogenase E2 component (dihydrolipoyllysine-residue acetyltransferase): PMA3_01765.
4. Enzyme N6-(dihydrolipoyl)lysine <=> Enzyme N6-(lipoyl)lysine. Reaction R07618 (PMA3_15775, PMA3_21230), as in step 6 of module M00009.

Further reactions:
Oxaloacetate => Phosphoenolpyruvate. ATP + Oxaloacetate <=> ADP + Phosphoenolpyruvate + CO2 (R00341, EC 4.1.1.49). Catalysed by phosphoenolpyruvate carboxykinase (ATP): PMA3_00830.
Pyruvate => Oxaloacetate. ATP + Pyruvate + HCO3- <=> ADP + Orthophosphate + Oxaloacetate (R00344, EC 6.4.1.1). Catalysed by pyruvate carboxylase subunit A: PMA3_29805; pyruvate carboxylase subunit B: PMA3_29800.

Compounds on the reference map, across all species:
Pyruvate; Acetyl-CoA; 2-Oxoglutarate; Oxaloacetate; Succinate; Thiamin diphosphate; Phosphoenolpyruvate; Succinyl-CoA; Fumarate; (S)-Malate; Citrate; Isocitrate; cis-Aconitate; 2-(alpha-Hydroxyethyl)thiamine diphosphate; Oxalosuccinate; 3-Carboxy-1-hydroxypropyl-ThPP; Enzyme N6-(lipoyl)lysine; Enzyme N6-(dihydrolipoyl)lysine; [Dihydrolipoyllysine-residue succinyltransferase] S-succinyldihydrolipoyllysine; [Dihydrolipoyllysine-residue acetyltransferase] S-acetyldihydrolipoyllysine

Modules complete in this genome:
Citrate cycle, first carbon oxidation, oxaloacetate => 2-oxoglutarate (M00010)
Citrate cycle, second carbon oxidation, 2-oxoglutarate => oxaloacetate (M00011)
Gluconeogenesis, oxaloacetate => fructose-6P (M00003)
Citrate cycle (TCA cycle, Krebs cycle) (M00009)
Pyruvate oxidation, pyruvate => acetyl-CoA (M00307)
Methylcitrate cycle (M00982)

Related pathways:
Glycolysis / Gluconeogenesis; Ascorbate and aldarate metabolism; Fatty acid biosynthesis; Fatty acid degradation; Oxidative phosphorylation; Arginine biosynthesis; Alanine, aspartate and glutamate metabolism; Valine, leucine and isoleucine degradation; Tyrosine metabolism; D-Amino acid metabolism; Glyoxylate and dicarboxylate metabolism
